Steroid hormone biosynthesis in unclassified Lachnoclostridium (metagenomic species pangenome msp_0770)
Subsystem of Gut microbiome atlas model msp_0770, a genome-scale metabolic model of unclassified Lachnoclostridium (metagenomic species pangenome msp_0770). It holds 4 reactions.
The model file names no subsystems; reactions are grouped by the subsystem or pathway that their identifiers have in BiGG, VMH, KEGG or MetaCyc, so a group may be only a fragment of its pathway.

- NADH + H+ + Urocortisone -> NAD + Cortolone in the cytosol. Cortolone:NAD+ oxidoreductase (EC 1.1.1.53), no gene assigned.
- NADH + H+ + Urocortisol -> NAD + Cortol in the cytosol. Cortol:NAD+ oxidoreductase (EC 1.1.1.53), no gene assigned.
- NADH + H+ + 5beta-Pregnane-3alpha,21-diol-11,20-dione -> NAD + 3alpha,20alpha,21-Trihydroxy-5beta-pregnane-11-one in the cytosol. 3alpha,20alpha,21-Trihydroxy-5beta-pregnane-11-one:NAD+ (EC 1.1.1.53), no gene assigned.
- NADH + H+ + 3alpha-Hydroxy-5beta-pregnane-20-one -> NAD + Diol in the cytosol. Pregnanediol:NAD+ oxidoreductase (EC 1.1.1.53), no gene assigned.